# Chromatin organisation > histone chaperone activities > CAF1 histone chaperone complex

Organism: Amborella trichopoda
Source: MapMan bin assignment (PLAZA 5.0)

Chromatin organisation > histone chaperone activities > CAF1 histone chaperone complex > component CAF1a/FAS1 (1):
- ATR0743G043

Chromatin organisation > histone chaperone activities > CAF1 histone chaperone complex > component CAF1b/FAS2 (1):
ATR1136G147

Chromatin organisation > histone chaperone activities > CAF1 histone chaperone complex > component CAF1c/MSI (3):
ATR0026G039, ATR0304G001, ATR1098G157

Identifier: 12.2.1
Parent bin: Chromatin organisation > histone chaperone activities
Child terms with annotated genes: Chromatin organisation > histone chaperone activities > CAF1 histone chaperone complex > component CAF1a/FAS1 (1); Chromatin organisation > histone chaperone activities > CAF1 histone chaperone complex > component CAF1b/FAS2 (1); Chromatin organisation > histone chaperone activities > CAF1 histone chaperone complex > component CAF1c/MSI (3)
